EMBL GEMs Paracoccus alcaliphilus DSM 8512: Murein Recycling
Organism: Paracoccus alcaliphilus DSM 8512
22 reactions and 15 genes.
The model file names no subsystems; reactions are grouped by the subsystem or pathway that their identifiers have in BiGG, VMH, KEGG or MetaCyc, so a group may be only a fragment of its pathway.

reaction | equation | compartment | EC | gene rule | PMID
Murein D,D-endopeptidase (murein5px4p) (periplasm) | H2O + Two disacharide linked murein units, pentapeptide crosslinked tetrapeptide (A2pm->D-ala) (middle of chain) => Two linked disacharide pentapeptide and tetrapeptide murein units (uncrosslinked, middle of chain) | periplasm | - | WP_090611194.1 or WP_090614093.1 | -
Murein D,D-endopeptidase (murein4px4px4p) (periplasm) | H2O + Three disacharide linked murein units (tetrapeptide crosslinked tetrapeptide (A2pm->D-ala) & tetrapeptide corsslinked tetrapeptide (A2pm->D-ala)) (middle of chain) => Three disacharide linked murein units (tetrapeptide crosslinked tetrapeptide (A2pm->D-ala), one uncrosslinked tetrapaptide) (middle of chain) | periplasm | - | WP_090611194.1 or WP_090614093.1 | -
Murein lytic transglycosylase (murein4px4p4p) (periplasm) | Three disacharide linked murein units (tetrapeptide crosslinked tetrapeptide (A2pm->D-ala), one uncrosslinked tetrapaptide) (middle of chain) => N-Acetyl-D-glucosamine(anhydrous)N-Acetylmuramyl-tetrapeptide + Two disacharide linked murein units, tetrapeptide corsslinked tetrapeptide (A2pm->D-ala) (middle of chain) | periplasm | - | WP_090610136.1 or WP_090611691.1 or WP_090612823.1 or WP_090612891.1 or WP_090614485.1 | -
GlcNAc-anhMurNAc tetrapeptide transport in via proton symport (periplasm) | N-Acetyl-D-glucosamine(anhydrous)N-Acetylmuramyl-tetrapeptide [periplasm] + H+ [periplasm] => N-Acetyl-D-glucosamine(anhydrous)N-Acetylmuramyl-tetrapeptide [cytosol] + H+ [cytosol] | several | - | - | -
N-Acetyl-D-glucosamine(anhydrous)N-Acetylmuramyl-tetrapeptide amidase | N-Acetyl-D-glucosamine(anhydrous)N-Acetylmuramyl-tetrapeptide + H2O => L-alanine-D-glutamate-meso-2,6-diaminoheptanedioate-D-alanine + N-Acetyl-D-glucosamine(anhydrous)N-Acetylmuramic acid | cytosol | - | WP_090613777.1 or WP_090617326.1 | -
Tetrapeptide L,D-carboxypeptidase | L-alanine-D-glutamate-meso-2,6-diaminoheptanedioate-D-alanine + H2O => L-alanine-D-glutamate-meso-2,6-diaminoheptanedioate + D-Alanine | cytosol | - | - | -
UDP-N-acetylmuramate:L-alanyl-gamma-D-glutamyl-meso-diaminopimelate ligase | L-alanine-D-glutamate-meso-2,6-diaminoheptanedioate + ATP + UDP-N-acetylmuramate => ADP + H+ + Phosphate + UDP-N-acetylmuramoyl-L-alanyl-D-gamma-glutamyl-meso-2,6-diaminopimelate | cytosol | - | - | -
N-Acetyl-D-glucosamine(anhydrous)N-Acetylmuramyl beta -1,4-N-acetylglucosaminidase | N-Acetyl-D-glucosamine(anhydrous)N-Acetylmuramic acid + H2O => N-Acetyl-D-glucosamine + 1,6-anhydrous-N-Acetylmuramate | cytosol | - | WP_090615329.1 | -
N-acetylglucosamine kinase | N-Acetyl-D-glucosamine + ATP => N-Acetyl-D-glucosamine 6-phosphate + ADP + H+ | cytosol | 2.7.1.59 | - | -
1,6-anhydrous-N-Acetylmuramate kinase | 1,6-anhydrous-N-Acetylmuramate + ATP + H2O => N-acetylmuramate 6-phosphate + ADP + H+ | cytosol | - | WP_090610156.1 | -
N-Acetyl-D-glucosamine(anhydrous)N-Acetylmuramyl-tetrapeptide beta -1,4-N-acetylglucosaminidase | N-Acetyl-D-glucosamine(anhydrous)N-Acetylmuramyl-tetrapeptide + H2O => N-Acetyl-D-glucosamine + 1,6-anhydrous-N-Acetylmuramyl-tetrapeptide | cytosol | - | WP_090615329.1 | -
Anhydrous-N-Acetylmuramyl-tetrapeptide amidase | 1,6-anhydrous-N-Acetylmuramyl-tetrapeptide + H2O => L-alanine-D-glutamate-meso-2,6-diaminoheptanedioate-D-alanine + 1,6-anhydrous-N-Acetylmuramate | cytosol | - | WP_090613777.1 or WP_090617326.1 | -
Murein D,D-endopeptidase (murein4px4p) (periplasm) | H2O + Two disacharide linked murein units, tetrapeptide corsslinked tetrapeptide (A2pm->D-ala) (middle of chain) => Two linked disacharide tetrapeptide murein units (uncrosslinked, middle of chain) | periplasm | - | WP_090611194.1 or WP_090614093.1 | -
Murein lytic transglycosylase (murein4p4p) (periplasm) | Two linked disacharide tetrapeptide murein units (uncrosslinked, middle of chain) => 2 N-Acetyl-D-glucosamine(anhydrous)N-Acetylmuramyl-tetrapeptide | periplasm | - | WP_090610136.1 or WP_090611691.1 or WP_090612823.1 or WP_090612891.1 or WP_090614485.1 | -
Murein L,D-endopeptidase (murein3px3p) (periplasm) | H2O + Two disacharide linked murein units, tripeptide crosslinked tripeptide (A2pm->A2pm) (middle of chain) => Two linked disacharide tripeptide murein units (uncrosslinked, middle of chain) | periplasm | - | WP_090611098.1 or WP_090611099.1 or WP_090613062.1 or WP_090615421.1 | -
Murein lytic transglycosylase (murein3p3p) (periplasm) | Two linked disacharide tripeptide murein units (uncrosslinked, middle of chain) => 2 N-Acetyl-D-glucosamine(anhydrous)N-Acetylmuramyl-tripeptide | periplasm | - | WP_090610136.1 or WP_090611691.1 or WP_090612823.1 or WP_090612891.1 or WP_090614485.1 | -
GlcNAc-anhMurNAc tripeptide transport in via proton symport (periplasm) | N-Acetyl-D-glucosamine(anhydrous)N-Acetylmuramyl-tripeptide [periplasm] + H+ [periplasm] => N-Acetyl-D-glucosamine(anhydrous)N-Acetylmuramyl-tripeptide [cytosol] + H+ [cytosol] | several | - | - | -
N-Acetyl-D-glucosamine(anhydrous)N-Acetylmuramyl-tripeptide amidase | N-Acetyl-D-glucosamine(anhydrous)N-Acetylmuramyl-tripeptide + H2O => L-alanine-D-glutamate-meso-2,6-diaminoheptanedioate + N-Acetyl-D-glucosamine(anhydrous)N-Acetylmuramic acid | cytosol | - | WP_090613777.1 or WP_090617326.1 | -
N-Acetyl-D-glucosamine(anhydrous)N-Acetylmuramyl-tripeptide beta -1,4-N-acetylglucosaminidase | N-Acetyl-D-glucosamine(anhydrous)N-Acetylmuramyl-tripeptide + H2O => N-Acetyl-D-glucosamine + 1,6-anhydrous-N-Acetylmuramyl-tripeptide | cytosol | - | WP_090615329.1 | -
Anhydrous-N-Acetylmuramyl-tripeptide amidase | 1,6-anhydrous-N-Acetylmuramyl-tripeptide + H2O => L-alanine-D-glutamate-meso-2,6-diaminoheptanedioate + 1,6-anhydrous-N-Acetylmuramate | cytosol | - | WP_090613777.1 or WP_090617326.1 | -
Murein L,D-endopeptidase (murein5px3p) (periplasm) | H2O + Two disacharide linked murein units, pentapeptide corsslinked tripeptide (A2pm->A2pm) (middle of chain) => Two linked disacharide pentapeptide and tripeptide murein units (uncrosslinked, middle of chain) | periplasm | - | WP_090611098.1 or WP_090611099.1 or WP_090613062.1 or WP_090615421.1 | -
Murein lytic transglycosylase (murein4p3p) (periplasm) | Two linked disacharide tetrapeptide and tripeptide murein units (uncrosslinked, middle of chain) => N-Acetyl-D-glucosamine(anhydrous)N-Acetylmuramyl-tripeptide + N-Acetyl-D-glucosamine(anhydrous)N-Acetylmuramyl-tetrapeptide | periplasm | - | WP_090610136.1 or WP_090611691.1 or WP_090612823.1 or WP_090612891.1 or WP_090614485.1 | -

Genes: WP_090613777.1, WP_090617326.1, WP_090615329.1, WP_090610156.1, WP_090611194.1, WP_090614093.1, WP_090611098.1, WP_090611099.1, WP_090613062.1, WP_090615421.1, WP_090610136.1, WP_090611691.1, WP_090612823.1, WP_090612891.1, WP_090614485.1